# Propanoate metabolism - Streptomyces alboflavus
KEGG pathway salf00640
Organism: Streptomyces alboflavus (Prokaryotes > Bacteria > Actinomycetota > Streptomyces)
The steps and any description are KEGG's general ones. This genome's genes are matched to them by orthology.
Class: Metabolism > Carbohydrate metabolism

[Propanoyl-CoA metabolism, propanoyl-CoA => succinyl-CoA (module M00741, complete in this genome)]
Step 1: Propanoyl-CoA => (S)-Methylmalonyl-CoA. ATP + Propanoyl-CoA + HCO3- <=> ADP + Orthophosphate + (S)-Methylmalonyl-CoA (R01859, EC 6.4.1.3). Catalysed by acetyl-CoA/propionyl-CoA/long-chain acyl-CoA carboxylase, biotin carboxylase, biotin carboxyl carrier protein: SMD44_04411, bccA (SMD44_05521); propionyl-CoA/long-chain acyl-CoA carboxylase carboxyl transferase subunit: SMD44_05527; acyl-CoA carboxylase epsilon subunit: SMD44_05526.
Step 2: (S)-Methylmalonyl-CoA <=> (R)-Methylmalonyl-CoA. (R)-Methylmalonyl-CoA <=> (S)-Methylmalonyl-CoA (R02765, EC 5.1.99.1). Catalysed by methylmalonyl-CoA/ethylmalonyl-CoA epimerase: SMD44_05944.
Step 3: (R)-Methylmalonyl-CoA <=> Succinyl-CoA (R00833, EC 5.4.99.2). Catalysed by methylmalonyl-CoA mutase: SMD44_01265, SMD44_01266.

[Further reactions]
* Propenoyl-CoA <=> 3-Hydroxypropionyl-CoA. 3-Hydroxypropionyl-CoA <=> Propenoyl-CoA + H2O (R03045, EC 4.2.1.17). Catalysed by enoyl-CoA hydratase: SMD44_06051; 3-hydroxyacyl-CoA dehydrogenase / enoyl-CoA hydratase / 3-hydroxybutyryl-CoA epimerase: fadJ (SMD44_07274).
* 3-Oxopropanoate => Acetyl-CoA. 3-Oxopropanoate + CoA + NAD+ <=> Acetyl-CoA + CO2 + NADH + H+ (R00705, EC 1.2.1.18, 1.2.1.27). Catalysed by malonate-semialdehyde dehydrogenase (acetylating) / methylmalonate-semialdehyde dehydrogenase: mmsA (SMD44_03026), mmsA (SMD44_08361).
* 3-Oxopropanoate => Acetyl-CoA. 3-Oxopropanoate + CoA + NADP+ <=> Acetyl-CoA + CO2 + NADPH + H+ (R00706, EC 1.2.1.18). Catalysed by malonate-semialdehyde dehydrogenase (acetylating) / methylmalonate-semialdehyde dehydrogenase: mmsA.
* Oxaloacetate + Propanoyl-CoA <=> 2-Methylcitrate. 2-Methylcitrate + CoA <=> Propanoyl-CoA + Oxaloacetate + H2O (R00931, EC 2.3.3.5). Catalysed by 2-methylcitrate synthase: SMD44_00214.
* 2-Methylcitrate => (Z)-But-2-ene-1,2,3-tricarboxylate. 2-Methylcitrate <=> (Z)-But-2-ene-1,2,3-tricarboxylate + H2O (R04424, EC 4.2.1.79). Catalysed by 2-methylcitrate dehydratase: prpD (SMD44_00216).
* (Z)-But-2-ene-1,2,3-tricarboxylate <=> (2S,3R)-3-Hydroxybutane-1,2,3-tricarboxylate. (2S,3R)-3-Hydroxybutane-1,2,3-tricarboxylate <=> (Z)-But-2-ene-1,2,3-tricarboxylate + H2O (R04425, EC 4.2.1.99). Catalysed by aconitate hydratase A / 2-methylisocitrate dehydratase: SMD44_06601.
* (2S,3R)-3-Hydroxybutane-1,2,3-tricarboxylate <=> Succinate. (2S,3R)-3-Hydroxybutane-1,2,3-tricarboxylate <=> Pyruvate + Succinate (R00409, EC 4.1.3.30). Catalysed by isocitrate/methylisocitrate lyase: SMD44_00220; methylisocitrate lyase: prpB (SMD44_00215).
* Propanoyl-CoA <=> Propionyladenylate. Propionyladenylate + CoA <=> AMP + Propanoyl-CoA (R00926, EC 6.2.1.1). Catalysed by acetyl-CoA synthetase: SMD44_04761, SMD44_06829.
* Propionyladenylate <=> Propanoate. ATP + Propanoate <=> Diphosphate + Propionyladenylate (R01354, EC 6.2.1.1). Catalysed by acetyl-CoA synthetase: SMD44_04761, SMD44_06829.
* Propanoate <=> Propanoyl-CoA. ATP + Propanoate + CoA <=> ADP + Orthophosphate + Propanoyl-CoA (R00920, EC 6.2.1.13). Catalysed by acetate---CoA ligase (ADP-forming): SMD44_03699.
* Propanoyl phosphate <=> Propanoyl-CoA. Propanoyl-CoA + Orthophosphate <=> Propanoyl phosphate + CoA (R00921, EC 2.3.1.8). Catalysed by phosphate acetyltransferase: pta (SMD44_05983).
* 2-Oxobutanoate <=> Propanoyl-CoA. 2-Oxobutanoate + CoA <=> Propanoyl-CoA + Formate (R06987, EC 2.3.1.54). Catalysed by formate C-acetyltransferase: SMD44_03569, SMD44_08160.
* Thiamin diphosphate + 2-Oxobutanoate => 2-(alpha-Hydroxypropyl)thiamine diphosphate. 2-Oxobutanoate + Thiamin diphosphate <=> 2-(alpha-Hydroxypropyl)thiamine diphosphate + CO2 (R10996, EC 1.2.4.4). Catalysed by 2-oxoisovalerate dehydrogenase E1 component subunit alpha: SMD44_04456, SMD44_04474; 2-oxoisovalerate dehydrogenase E1 component subunit beta: SMD44_04457, SMD44_04475.
* 2-(alpha-Hydroxypropyl)thiamine diphosphate + Enzyme N6-(lipoyl)lysine <=> Enzyme N6-(S-propyldihydrolipoyl)lysine + Thiamin diphosphate (R10997, EC 1.2.4.4). Catalysed by 2-oxoisovalerate dehydrogenase E1 component subunit alpha: SMD44_04456, SMD44_04474; 2-oxoisovalerate dehydrogenase E1 component subunit beta: SMD44_04457, SMD44_04475.
* Enzyme N6-(S-propyldihydrolipoyl)lysine => Enzyme N6-(dihydrolipoyl)lysine + Propanoyl-CoA. Propanoyl-CoA + Enzyme N6-(dihydrolipoyl)lysine <=> CoA + Enzyme N6-(S-propyldihydrolipoyl)lysine (R10998, EC 2.3.1.168). Catalysed by 2-oxoisovalerate dehydrogenase E2 component (dihydrolipoyl transacylase): SMD44_04458, SMD44_04476.
* Enzyme N6-(dihydrolipoyl)lysine => Enzyme N6-(lipoyl)lysine. Enzyme N6-(dihydrolipoyl)lysine + NAD+ <=> Enzyme N6-(lipoyl)lysine + NADH + H+ (R07618, EC 1.8.1.4). Catalysed by dihydrolipoyl dehydrogenase: SMD44_01160, SMD44_02387.
* Propanoate <=> Propanoyl phosphate. ATP + Propanoate <=> ADP + Propanoyl phosphate (R01353, EC 2.7.2.1). Catalysed by acetate kinase: ackA (SMD44_05982).
* beta-Alanine <=> 3-Oxopropanoate. beta-Alanine + 2-Oxoglutarate <=> 3-Oxopropanoate + L-Glutamate (R00908, EC 2.6.1.19). Catalysed by 4-aminobutyrate aminotransferase: puuE (SMD44_06976); 4-aminobutyrate aminotransferase / (S)-3-amino-2-methylpropionate transaminase / 5-aminovalerate transaminase: gabT (SMD44_06295).
* Acetyl-CoA => Malonyl-CoA. ATP + Acetyl-CoA + HCO3- <=> ADP + Orthophosphate + Malonyl-CoA (R00742, EC 6.4.1.2). Catalysed by acetyl-CoA/propionyl-CoA/long-chain acyl-CoA carboxylase, biotin carboxylase, biotin carboxyl carrier protein: SMD44_04411, bccA.
* (S)-Methylmalonate semialdehyde => Propanoyl-CoA. (S)-Methylmalonate semialdehyde + CoA + NAD+ <=> Propanoyl-CoA + CO2 + NADH + H+ (R00935, EC 1.2.1.27). Catalysed by malonate-semialdehyde dehydrogenase (acetylating) / methylmalonate-semialdehyde dehydrogenase: mmsA.
* Succinate <=> Succinyl-CoA. ATP + Succinate + CoA <=> ADP + Orthophosphate + Succinyl-CoA (R00405, EC 6.2.1.5). Catalysed by succinyl-CoA synthetase alpha subunit: sucD (SMD44_05329), sucD (SMD44_07160); succinyl-CoA synthetase beta subunit: sucC (SMD44_05328), sucC (SMD44_07159).
* Glycerone phosphate => Methylglyoxal. Glycerone phosphate <=> Methylglyoxal + Orthophosphate (R01016, EC 4.2.3.3). Catalysed by methylglyoxal synthase: SMD44_04237.

[Compounds on the reference map, across all species]
Acetyl-CoA; Oxaloacetate; Succinate; Thiamin diphosphate; Malonyl-CoA; Succinyl-CoA; beta-Alanine; Propanoyl-CoA; 2-Oxobutanoate; Glycerone phosphate; Propanoate; (S)-Lactate; 3-Oxopropanoate; (S)-Lactaldehyde; Propanal; Acrylic acid; Methylglyoxal; Propane-1,2-diol; (S)-Methylmalonyl-CoA; Propynoate; Lactoyl-CoA; Propenoyl-CoA; 3-Hydroxypropanoate; (R)-Methylmalonyl-CoA; Methylmalonate; 2-Methylcitrate; beta-Alanyl-CoA; Propanoyl phosphate; (Z)-But-2-ene-1,2,3-tricarboxylate; (2S,3R)-3-Hydroxybutane-1,2,3-tricarboxylate; Hydroxyacetone; 3-Hydroxypropionyl-CoA; Propane-1-ol; Propionyladenylate; 2-Hydroxybutanoic acid; 3-Oxopropionyl-CoA; (S)-Methylmalonate semialdehyde; Enzyme N6-(lipoyl)lysine; Enzyme N6-(dihydrolipoyl)lysine; 2-(alpha-Hydroxypropyl)thiamine diphosphate; Enzyme N6-(S-propyldihydrolipoyl)lysine; 2-Methyl-trans-aconitate

[Modules complete in this genome]
* Propanoyl-CoA metabolism, propanoyl-CoA => succinyl-CoA (M00741)
* Methylcitrate cycle (M00982)

[Related pathways]
* Glycolysis / Gluconeogenesis; Citrate cycle (TCA cycle); Glycine, serine and threonine metabolism; Cysteine and methionine metabolism; Valine, leucine and isoleucine degradation; beta-Alanine metabolism; Pyruvate metabolism; C5-Branched dibasic acid metabolism; Pantothenate and CoA biosynthesis
